One subsystem of EMBL GEMs Thermodesulfovibrio aggregans TGE P1, a genome-scale metabolic model of Thermodesulfovibrio aggregans TGE P1: 9 reactions and 5 genes.
The model file names no subsystems; reactions are grouped by the subsystem or pathway that their identifiers have in BiGG, VMH, KEGG or MetaCyc, so a group may be only a fragment of its pathway.

- H2O + Two linked disacharide pentapeptide and tripeptide murein units (uncrosslinked, middle of chain) -> D-Alanine + Two linked disacharide tetrapeptide and tripeptide murein units (uncrosslinked, middle of chain) in the periplasm. Murein D,D-carboxypeptidase (murein5p3p) (periplasm) (EC 3.4.16.4), no gene assigned.
- 2 Undecaprenyl-diphospho-N-acetylmuramoyl-(N-acetylglucosamine)-L-ala-D-glu-meso-2,6-diaminopimeloyl-D-ala-D-ala [cytosol] -> 2 H+ [cytosol] + 2 Undecaprenyl diphosphate [cytosol] + Two linked disacharide pentapeptide murein units (uncrosslinked, middle of chain) [periplasm]. Murein polymerizing transglycosylase, encoded by WP_059175382.1 or WP_059175923.1 or WP_059177020.1.
- Two linked disacharide pentapeptide murein units (uncrosslinked, middle of chain) -> D-Alanine + Two disacharide linked murein units, pentapeptide crosslinked tetrapeptide (A2pm->D-ala) (middle of chain) in the periplasm. Murein crosslinking transpeptidase 1A:(A2pm->D-ala) (periplasm), encoded by WP_059175781.1.
- H2O + Two disacharide linked murein units, pentapeptide crosslinked tetrapeptide (A2pm->D-ala) (middle of chain) -> D-Alanine + Two disacharide linked murein units, tetrapeptide corsslinked tetrapeptide (A2pm->D-ala) (middle of chain) in the periplasm. Murein D,D-carboxypeptidase (murein5px4p) (periplasm) (EC 3.4.16.4), no gene assigned.
- Two linked disacharide pentapeptide murein units (uncrosslinked, middle of chain) -> D-Alanyl-D-alanine + Two disacharide linked murein units, pentapeptide corsslinked tripeptide (A2pm->A2pm) (middle of chain) in the periplasm. Murein crosslinking transpeptidase 1B:(A2pm->A2pm) (periplasm), encoded by WP_059175781.1.
- H2O + Two disacharide linked murein units, pentapeptide corsslinked tripeptide (A2pm->A2pm) (middle of chain) -> D-Alanyl-D-alanine + Two disacharide linked murein units, tripeptide crosslinked tripeptide (A2pm->A2pm) (middle of chain) in the periplasm. Murein L,D-carboxypeptidase (murein5px3p) (periplasm) (EC 3.4.17.13), no gene assigned.
- Undecaprenyl-diphospho-N-acetylmuramoyl-(N-acetylglucosamine)-L-ala-D-glu-meso-2,6-diaminopimeloyl-D-ala-D-ala [cytosol] + Two linked disacharide pentapeptide murein units (uncrosslinked, middle of chain) [periplasm] -> H+ [cytosol] + Undecaprenyl diphosphate [cytosol] + Three linked disacharide pentapeptide murein units (uncrosslinked, middle of chain) [periplasm]. Murein polymerizing transglycosylase 2 (three linked units), encoded by WP_059176046.1.
- Three linked disacharide pentapeptide murein units (uncrosslinked, middle of chain) -> 2 D-Alanine + Three disacharide linked murein units (pentapeptide crosslinked tetrapeptide (A2pm->D-ala) tetrapeptide corsslinked tetrapeptide (A2pm->D-ala)) (middle of chain) in the periplasm. Murein crosslinking transpeptidase 1A:(A2pm->D-ala) (periplasm), encoded by WP_059175781.1.
- H2O + Three disacharide linked murein units (pentapeptide crosslinked tetrapeptide (A2pm->D-ala) tetrapeptide corsslinked tetrapeptide (A2pm->D-ala)) (middle of chain) -> D-Alanine + Three disacharide linked murein units (tetrapeptide crosslinked tetrapeptide (A2pm->D-ala) & tetrapeptide corsslinked tetrapeptide (A2pm->D-ala)) (middle of chain) in the periplasm. Murein D,D-carboxypeptidase (murein5px4px4p) (periplasm) (EC 3.4.16.4), no gene assigned.

Genes: WP_059175781.1, WP_059175382.1, WP_059175923.1, WP_059177020.1, WP_059176046.1

Subsystem: Murein Biosynthesis